Organism: Physcomitrium patens
Source: MapMan bin assignment (MapMan 3, cosmoss V1.6)

Genes assigned to this bin (12):
Pp1s109_97V6.1, Pp1s12_130V6.1, Pp1s247_16V6.1, Pp1s2_788V6.1, Pp1s34_163V6.1, Pp1s41_41V6.1, Pp1s55_97V6.1, Pp1s61_215V6.1, Pp1s61_228V6.1, Pp1s80_58V6.1, Pp1s92_10V6.1, Pp1s97_277V6.1

MapMan bin: mitochondrial electron transport / ATP synthesis > cytochrome c
Identifier: 9.6
Parent bin: mitochondrial electron transport / ATP synthesis
